Organism: Homo sapiens
Evidence: text mining, prediction, high-throughput screens or automatic expansion of pathway diagrams; not curated as such by hand

Text-mined or predicted regulation:
1. TP53 (Cellular tumor antigen p53) regulates transcription of [this gene product] [PAZAR, DoRothEA confidence D; PMID 21394211]
2. Transcription factors without a cited paper, each regulates transcription of [this gene product]: CEBPA, EGR1, ETS1, FOS, FOXA1, GATA2, GATA3, MITF, SOX2, TFAP2C [PAZAR, DoRothEA confidence D]; CTCF [ARACNe-GTEx, PAZAR, DoRothEA confidence D]

Target: ASH1L
Identifier: Q9NR48
Protein name: Histone-lysine N-methyltransferase ASH1L